Glycerol degradation via glycerol kinase pathway in Secundilactobacillus mixtipabuli

Class: Polyol metabolism. Proteins placed by automatic annotation (unreviewed entries).

Sub-pathway: sn-glycerol 3-phosphate from glycerol
Step 1 of 1: glycerol kinase (EC 2.7.1.30). Genes: glpK_1 (IWT30_00201, A0A1Z5I9F8), glpK_3 (IWT30_01633, A0A1Z5ICX8)
  glycerol + ATP = sn-glycerol 3-phosphate + ADP + H(+) [RHEA:21644]
